UDP-N-acetyl-alpha-D-glucosamine biosynthesis in Rugamonas rivuli

Class: Nucleotide-sugar biosynthesis. Proteins placed by automatic annotation (unreviewed entries).

Sub-pathway: UDP-N-acetyl-alpha-D-glucosamine from N-acetyl-alpha-D-glucosamine 1-phosphate
Step 1 of 1: UDP-N-acetylglucosamine diphosphorylase (EC 2.7.7.23); glucosamine-1-phosphate N-acetyltransferase (EC 2.3.1.157). Genes: glmU (GEV01_24040, A0A843SKX9)
  N-acetyl-alpha-D-glucosamine 1-phosphate + UTP + H(+) = UDP-N-acetyl-alpha-D-glucosamine + diphosphate [RHEA:13509]
  alpha-D-glucosamine 1-phosphate + acetyl-CoA = N-acetyl-alpha-D-glucosamine 1-phosphate + CoA + H(+) [RHEA:13725]
